LPS core biosynthesis in Micromonospora cremea

Class: Bacterial outer membrane biogenesis. Proteins placed by automatic annotation (unreviewed entries).

Member: D-glycero-beta-D-manno-heptose 1-phosphate adenylyltransferase (EC 2.7.7.70). Genes: SAMN04489832_5182 (A0A1N6AAC6)
  D-glycero-beta-D-manno-heptose 1-phosphate + ATP + H(+) = ADP-D-glycero-beta-D-manno-heptose + diphosphate [RHEA:27465]
Other members. Genes: SAMN04489832_6953 (A0A1N6B9B0)
